Cell cycle organisation > mitosis and meiosis > metaphase to anaphase transition > Anaphase-Promoting Complex/Cyclosome (APC/C)-dependent ubiquitination > E2 ubiquitin-conjugating protein
Lotus japonicus, MapMan bin assignment (PLAZA 5.0)

Identifier: 13.3.3.1.2
Parent bin: Cell cycle organisation > mitosis and meiosis > metaphase to anaphase transition > Anaphase-Promoting Complex/Cyclosome (APC/C)-dependent ubiquitination

Genes assigned to this bin (3):
- Lj3g0007043
- Lj5g0027801
- LjContig00222g0014853
